Flp/Tad pili in Methanofervidicoccus A16

Genome GCF_003351865.1 (Euryarchaeota); 2 of 12 orthologous groups present.

- CpaF, Flp/Tad pilus assembly ATPase CpaF/TadA (COG4962): CFE53_RS02375 (WP_148120305.1, 714 aa)
- TadB, Flp/Tad pilus assembly platform protein TadB (COG4965): CFE53_RS02385 (WP_148120307.1, 295 aa)
Not found in this genome: CpaA (COG4960), CpaB (COG3745), CpaC (COG4964), CpaE (COG4963), Flp (COG3847), RcpB (COG6008), TadC (COG2064), TadD (COG5010), TadE (COG4961), TadF (COG6007)
